DTTP biosynthesis in Aramus guarauna

Class: Pyrimidine metabolism. Proteins placed by automatic annotation (unreviewed entries).

Member: thymidylate synthase (EC 2.1.1.45). Genes: Tyms (ARAGUA_R08135, A0A7L1TEY7)
  dUMP + (6R)-5,10-methylene-5,6,7,8-tetrahydrofolate = 7,8-dihydrofolate + dTMP [RHEA:12104]
